Organism: Ezakiella coagulans. Proteins placed by automatic annotation (unreviewed entries).

Sub-pathway: D-glyceraldehyde 3-phosphate and beta-D-fructose 6-phosphate from D-ribose 5-phosphate and D-xylulose 5-phosphate (non-oxidative stage)
Step 2 of 3: transaldolase (EC 2.2.1.2). Genes: tal (C7381_10629, A0A2U1E2H9)
  D-sedoheptulose 7-phosphate + D-glyceraldehyde 3-phosphate = D-erythrose 4-phosphate + beta-D-fructose 6-phosphate [RHEA:17053]

Pathway: pentose phosphate pathway (carbohydrate degradation) in Ezakiella coagulans.
